Organism: Chitinophaga eiseniae. Proteins placed by automatic annotation (unreviewed entries).

Member: lipid IVA 3-deoxy-D-manno-octulosonic acid transferase (EC 2.4.99.12). Genes: SAMN04488128_101113 (A0A1T4KGB9), HGH91_30475 (A0A847SW88)
  lipid IVA (E. coli) + CMP-3-deoxy-beta-D-manno-octulosonate = alpha-Kdo-(2->6)-lipid IVA (E. coli) + CMP + H(+) [RHEA:28066]

Pathway: LPS core biosynthesis (bacterial outer membrane biogenesis) in Chitinophaga eiseniae.
